Naphthalene degradation - Varibaculum cambriense
KEGG pathway vcb00626
Organism: Varibaculum cambriense (Prokaryotes > Bacteria > Actinomycetota > Varibaculum)
Genes are placed on KEGG's reference pathway by orthology. The organism may not use every step.
Class: Metabolism > Xenobiotics biodegradation and metabolism

Reactions:
- 1-Hydroxymethylnaphthalene => 1-Naphthaldehyde. 1-Hydroxymethylnaphthalene + NAD+ <=> 1-Naphthaldehyde + NADH + H+ (R06917, EC 1.1.1.1). Catalysed by acetaldehyde dehydrogenase / alcohol dehydrogenase: CYK25_007740.
- (2-Naphthyl)methanol => 2-Naphthaldehyde. (2-Naphthyl)methanol + NAD+ <=> 2-Naphthaldehyde + NADH + H+ (R06927, EC 1.1.1.1). Catalysed by acetaldehyde dehydrogenase / alcohol dehydrogenase: CYK25_007740.
